Organism: Pseudomonas moraviensis. Proteins placed by automatic annotation (unreviewed entries).

Member: phosphogluconate dehydratase (EC 4.2.1.12). Genes: edd (CKQ80_20880, A0A2A2PQD1)
  6-phospho-D-gluconate = 2-dehydro-3-deoxy-6-phospho-D-gluconate + H2O [RHEA:17277]

Pathway: Entner-Doudoroff pathway (carbohydrate metabolism) in Pseudomonas moraviensis.
